MapMan bin: Protein biosynthesis > ribosome biogenesis > large ribosomal subunit (LSU) > LSU processome > 60S ribosomal subunit cytoplasmic maturation > maturation factor (REIL)
Species: Punica granatum
Database: MapMan bin assignment (PLAZA 5.0)
Identifier: 17.1.2.2.3.2
Parent bin: Protein biosynthesis > ribosome biogenesis > large ribosomal subunit (LSU) > LSU processome > 60S ribosomal subunit cytoplasmic maturation

Genes assigned to this bin (1):
- PGR044G2213
